Chorismate biosynthesis in Caballeronia novacaledonica

Class: Metabolic intermediate biosynthesis. Proteins placed by automatic annotation (unreviewed entries).

Sub-pathway: chorismate from D-erythrose 4-phosphate and phosphoenolpyruvate
Step 1 of 7: 3-deoxy-7-phosphoheptulonate synthase (EC 2.5.1.54). Genes: NOV72_02308 (A0A2U3I4K7), NOV72_02716 (A0A2U3I5Q9)
  D-erythrose 4-phosphate + phosphoenolpyruvate + H2O = 7-phospho-2-dehydro-3-deoxy-D-arabino-heptonate + phosphate [RHEA:14717]
Step 2 of 7: 3-dehydroquinate synthase (EC 4.2.3.4). Genes: aroB (NOV72_05130, A0A2U3ICJ2)
  7-phospho-2-dehydro-3-deoxy-D-arabino-heptonate = 3-dehydroquinate + phosphate [RHEA:21968]
Step 3 of 7: 3-dehydroquinate dehydratase (EC 4.2.1.10). Genes: aroQ (NOV72_01392, A0A2U3I219), aroQ (NOV72_02863, A0A2U3I683), aroQ (NOV72_03001, A0A2U3I6J7), aroQ (NOV72_05457, A0A2U3IDI4)
  3-dehydroquinate = 3-dehydroshikimate + H2O [RHEA:21096]
Step 4 of 7: shikimate dehydrogenase (NADP(+)) (EC 1.1.1.25). Genes: aroE (NOV72_01391, A0A2U3I1Z5), aroE (NOV72_03188, A0A2U3I727), aroE (NOV72_04501, A0A2U3IB01)
  shikimate + NADP(+) = 3-dehydroshikimate + NADPH + H(+) [RHEA:17737]
Step 5 of 7: shikimate kinase (EC 2.7.1.71). Genes: aroK (NOV72_05131, A0A2U3ICI3)
  shikimate + ATP = 3-phosphoshikimate + ADP + H(+) [RHEA:13121]
Step 6 of 7: 3-phosphoshikimate 1-carboxyvinyltransferase (EC 2.5.1.19). Genes: aroA (NOV72_03126, A0A2U3I726)
  3-phosphoshikimate + phosphoenolpyruvate = 5-O-(1-carboxyvinyl)-3-phosphoshikimate + phosphate [RHEA:21256]
Step 7 of 7: chorismate synthase (EC 4.2.3.5). Genes: aroC (NOV72_06018, A0A2U3IF28)
  5-O-(1-carboxyvinyl)-3-phosphoshikimate = chorismate + phosphate [RHEA:21020]
